# F511_03299 targets

Organism: Dorcoceras hygrometricum
Source: PlantRegMap
Method: promoter motif matches that lie in conserved elements or pass the FunTFBS conservation filter

Targets with a functional binding site (FunTFBS) (247):
F511_31805, F511_04747, F511_40394, F511_23572, F511_16436, F511_05036, F511_37636, F511_24988, F511_26768, F511_20766, F511_05694, F511_23541, F511_23018, F511_42306, F511_02151, F511_15474, F511_35620, F511_34195, F511_05407, F511_11945, F511_41631, F511_34749, F511_34082, F511_20011, F511_11291,
F511_34780, F511_25836, F511_15479, F511_42136, F511_03623, F511_02550, F511_11114, F511_12851, F511_39481, F511_27127, F511_37373, F511_07465, F511_12303, F511_03259, F511_20103, F511_12931, F511_32975, F511_09444, F511_40465, F511_38432, F511_09578, F511_37572, F511_02949, F511_34612, F511_11322,
F511_03801, F511_02610, F511_37034, F511_04067, F511_33354, F511_38587, F511_06045, F511_08147, F511_33286, F511_29398, F511_00114, F511_06779, F511_41150, F511_40715, F511_23418, F511_21068, F511_30896, F511_36924, F511_15363, F511_15347, F511_27273, F511_07775, F511_38331, F511_05164, F511_14715,
F511_17579, F511_23213, F511_10334, F511_21916, F511_34134, F511_18396, F511_01551, F511_02379, F511_11413, F511_27644, F511_08008, F511_22838, F511_39198, F511_17194, F511_05737, F511_02285, F511_39752, F511_24121, F511_22853, F511_38496, F511_21166, F511_42223, F511_19438, F511_26597, F511_34443,
F511_03613, F511_27011, F511_41264, F511_09934, F511_15302, F511_33546, F511_39551, F511_22577, F511_22633, F511_03698, F511_08418, F511_28888, F511_16291, F511_37656, F511_02566, F511_10645, F511_33656, F511_04910, F511_09787, F511_26579, F511_03032, F511_16543, F511_03142, F511_30726, F511_24095,
F511_12199, F511_03072, F511_17979, F511_35768, F511_36069, F511_01066, F511_06262, F511_05966, F511_33461, F511_35051, F511_23940, F511_39914, F511_36598, F511_17621, F511_11903, F511_11489, F511_19898, F511_03222, F511_06679, F511_03347, F511_05233, F511_13077, F511_03589, F511_06257, F511_42081,
F511_40503, F511_39783, F511_30854, F511_15851, F511_37501, F511_28419, F511_28039, F511_28548, F511_02367, F511_15832, F511_06234, F511_31004, F511_23174, F511_13871, F511_10054, F511_39987, F511_30428, F511_31410, F511_19712, F511_22687, F511_41512, F511_23057, F511_37205, F511_30487, F511_32063,
F511_15845, F511_13205, F511_32545, F511_14527, F511_11843, F511_27757, F511_37038, F511_28148, F511_31460, F511_05825, F511_36197, F511_42092, F511_38268, F511_10313, F511_38015, F511_38210, F511_33909, F511_15112, F511_26908, F511_09233, F511_28889, F511_34710, F511_00677, F511_26844, F511_13232,
F511_08867, F511_04930, F511_38213, F511_21561, F511_22673, F511_25049, F511_09863, F511_00752, F511_20831, F511_22597, F511_17064, F511_42445, F511_25935, F511_00781, F511_05656, F511_30929, F511_12712, F511_25378, F511_20793, F511_32122, F511_02135, F511_13460, F511_32995, F511_10129, F511_10357,
F511_29583, F511_38662, F511_23204, F511_09949, F511_01639, F511_14649, F511_41191, F511_02844, F511_36650, F511_34692, F511_05046, F511_42648, F511_17400, F511_10593, F511_12814, F511_30608, F511_27545, F511_22765, F511_21384, F511_34193, F511_39949, F511_21236

Targets with a motif in a conserved element (1007):
F511_00018, F511_00019, F511_00082, F511_00086, F511_00092, F511_00222, F511_00244, F511_00245, F511_00255, F511_00299, F511_00304, F511_00306, F511_00377, F511_00390, F511_00442, F511_00454, F511_00497, F511_00504, F511_00505, F511_00627, F511_00649, F511_00680, F511_00711, F511_00753, F511_00772,
F511_00778, F511_00788, F511_00874, F511_00881, F511_01008, F511_01034, F511_01055, F511_01060, F511_01092, F511_01102, F511_01140, F511_01232, F511_01249, F511_01273, F511_01276, F511_01351, F511_01404, F511_01445, F511_01462, F511_01470, F511_01499, F511_01539, F511_01546, F511_01549, F511_01568,
F511_01569, F511_01574, F511_01579, F511_01621, F511_01622, F511_01655, F511_01673, F511_01732, F511_01769, F511_01914, F511_01944, F511_01946, F511_01962, F511_01974, F511_01990, F511_02069, F511_02085, F511_02226, F511_02238, F511_02259, F511_02308, F511_02317, F511_02426, F511_02513, F511_02532,
F511_02570, F511_02597, F511_02623, F511_02665, F511_02677, F511_02735, F511_02739, F511_02753, F511_02778, F511_02814, F511_02815, F511_02888, F511_02899, F511_02911, F511_02932, F511_02991, F511_03025, F511_03053, F511_03054, F511_03055, F511_03062, F511_03077, F511_03088, F511_03091, F511_03121,
F511_03139, F511_03195, F511_03217, F511_03221, F511_03228, F511_03244, F511_03255, F511_03262, F511_03366, F511_03521, F511_03532, F511_03567, F511_03622, F511_03624, F511_03658, F511_03661, F511_03671, F511_03673, F511_03689, F511_03691, F511_03758, F511_03794, F511_03828, F511_03891, F511_03895,
F511_04045, F511_04060, F511_04068, F511_04156, F511_04199, F511_04208, F511_04218, F511_04296, F511_04302, F511_04303, F511_04333, F511_04352, F511_04402, F511_04464, F511_04512, F511_04513, F511_04571, F511_04623, F511_04661, F511_04722, F511_04787, F511_04828, F511_04957, F511_04960, F511_04999,
F511_05023, F511_05126, F511_05149, F511_05157, F511_05171, F511_05199, F511_05215, F511_05234, F511_05240, F511_05249, F511_05340, F511_05362, F511_05379, F511_05383, F511_05445, F511_05500, F511_05545, F511_05576, F511_05623, F511_05661, F511_05696, F511_05708, F511_05727, F511_05729, F511_05744,
F511_05882, F511_05900, F511_05920, F511_05967, F511_05984, F511_06019, F511_06029, F511_06038, F511_06058, F511_06066, F511_06123, F511_06153, F511_06158, F511_06184, F511_06198, F511_06254, F511_06279, F511_06319, F511_06338, F511_06398, F511_06468, F511_06545, F511_06619, F511_06620, F511_06623,
F511_06659, F511_06663, F511_06698, F511_06732, F511_06741, F511_06742, F511_06759, F511_06790, F511_06824, F511_06832, F511_06847, F511_06860, F511_06875, F511_06880, F511_06887, F511_06906, F511_06908, F511_06949, F511_06956, F511_06957, F511_07071, F511_07231, F511_07312, F511_07338, F511_07378,
F511_07460, F511_07475, F511_07519, F511_07599, F511_07638, F511_07707, F511_07733, F511_07750, F511_07861, F511_07927, F511_07970, F511_08018, F511_08039, F511_08054, F511_08094, F511_08113, F511_08160, F511_08172, F511_08201, F511_08271, F511_08364, F511_08398, F511_08523, F511_08537, F511_08585,
F511_08599, F511_08607, F511_08785, F511_08798, F511_08804, F511_08829, F511_08835, F511_08876, F511_09038, F511_09071, F511_09085, F511_09287, F511_09357, F511_09362, F511_09381, F511_09460, F511_09525, F511_09541, F511_09572, F511_09579, F511_09597, F511_09619, F511_09633, F511_09694, F511_09695,
F511_09746, F511_09811, F511_09901, F511_09906, F511_09943, F511_10003, F511_10007, F511_10013, F511_10055, F511_10131, F511_10174, F511_10187, F511_10231, F511_10250, F511_10258, F511_10317, F511_10318, F511_10407, F511_10409, F511_10432, F511_10451, F511_10463, F511_10476, F511_10512, F511_10526,
F511_10533, F511_10561, F511_10600, F511_10664, F511_10691, F511_10770, F511_10885, F511_10906, F511_10964, F511_11009, F511_11030, F511_11043, F511_11048, F511_11051, F511_11058, F511_11079, F511_11137, F511_11165, F511_11174, F511_11242, F511_11281, F511_11297, F511_11301, F511_11323, F511_11325,
F511_11337, F511_11340, F511_11341, F511_11369, F511_11383, F511_11391, F511_11399, F511_11405, F511_11438, F511_11443, F511_11621, F511_11697, F511_11727, F511_11737, F511_11792, F511_11842, F511_11845, F511_11862, F511_11951, F511_11961, F511_11970, F511_12020, F511_12056, F511_12063, F511_12103,
F511_12155, F511_12162, F511_12182, F511_12191, F511_12202, F511_12210, F511_12221, F511_12223, F511_12233, F511_12291, F511_12372, F511_12375, F511_12376, F511_12418, F511_12501, F511_12502, F511_12503, F511_12512, F511_12573, F511_12734, F511_12871, F511_12890, F511_12954, F511_12987, F511_12989,
F511_13004, F511_13009, F511_13024, F511_13082, F511_13131, F511_13194, F511_13227, F511_13301, F511_13488, F511_13501, F511_13527, F511_13547, F511_13554, F511_13609, F511_13621, F511_13629, F511_13642, F511_13666, F511_13668, F511_13727, F511_13797, F511_13980, F511_14002, F511_14003, F511_14084,
F511_14109, F511_14124, F511_14130, F511_14185, F511_14259, F511_14370, F511_14414, F511_14431, F511_14437, F511_14457, F511_14459, F511_14518, F511_14559, F511_14573, F511_14607, F511_14640, F511_14684, F511_14729, F511_14742, F511_14780, F511_14790, F511_14791, F511_14806, F511_14918, F511_14938,
F511_14980, F511_14988, F511_14989, F511_15177, F511_15228, F511_15305, F511_15361, F511_15382, F511_15399, F511_15448, F511_15450, F511_15558, F511_15578, F511_15625, F511_15657, F511_15658, F511_15689, F511_15697, F511_15733, F511_15839, F511_15891, F511_15914, F511_15987, F511_15991, F511_16023,
F511_16124, F511_16149, F511_16237, F511_16248, F511_16260, F511_16271, F511_16272, F511_16325, F511_16357, F511_16441, F511_16460, F511_16573, F511_16656, F511_16687, F511_16702, F511_16885, F511_16902, F511_16910, F511_16959, F511_16966, F511_17048, F511_17082, F511_17109, F511_17135, F511_17396,
F511_17418, F511_17423, F511_17439, F511_17493, F511_17501, F511_17514, F511_17541, F511_17627, F511_17655, F511_17795, F511_17798, F511_17810, F511_17823, F511_17872, F511_17886, F511_17905, F511_17952, F511_17989, F511_18109, F511_18113, F511_18167, F511_18178, F511_18200, F511_18265, F511_18298,
F511_18361, F511_18365, F511_18381, F511_18482, F511_18590, F511_18601, F511_18648, F511_18658, F511_18685, F511_18686, F511_18737, F511_18756, F511_18792, F511_18828, F511_18918, F511_19050, F511_19056, F511_19141, F511_19154, F511_19155, F511_19202, F511_19229, F511_19243, F511_19247, F511_19290,
F511_19365, F511_19366, F511_19428, F511_19475, F511_19506, F511_19661, F511_19665, F511_19826, F511_19876, F511_20039, F511_20041, F511_20081, F511_20130, F511_20182, F511_20206, F511_20321, F511_20336, F511_20359, F511_20398, F511_20425, F511_20509, F511_20533, F511_20621, F511_20681, F511_20734,
F511_20756, F511_20765, F511_20807, F511_20870, F511_20875, F511_20910, F511_20999, F511_21003, F511_21005, F511_21092, F511_21103, F511_21319, F511_21489, F511_21495, F511_21555, F511_21579, F511_21644, F511_21671, F511_21686, F511_21691, F511_21787, F511_21869, F511_21885, F511_21909, F511_21988,
F511_22054, F511_22102, F511_22164, F511_22197, F511_22272, F511_22289, F511_22343, F511_22346, F511_22390, F511_22392, F511_22405, F511_22413, F511_22534, F511_22545, F511_22569, F511_22619, F511_22686, F511_22692, F511_22722, F511_22743, F511_22758, F511_22812, F511_22929, F511_22972, F511_23050,
F511_23143, F511_23292, F511_23421, F511_23427, F511_23535, F511_23668, F511_23689, F511_23696, F511_23713, F511_23718, F511_23801, F511_23876, F511_23899, F511_23936, F511_23963, F511_24000, F511_24063, F511_24144, F511_24240, F511_24308, F511_24314, F511_24346, F511_24524, F511_24543, F511_24601,
F511_24607, F511_24646, F511_24649, F511_24657, F511_24669, F511_24690, F511_24731, F511_24735, F511_24740, F511_24741, F511_24744, F511_24770, F511_24796, F511_24818, F511_24852, F511_24856, F511_24932, F511_24996, F511_25019, F511_25029, F511_25118, F511_25189, F511_25243, F511_25253, F511_25262,
F511_25298, F511_25524, F511_25568, F511_25583, F511_25813, F511_25873, F511_25936, F511_26026, F511_26063, F511_26136, F511_26218, F511_26219, F511_26272, F511_26325, F511_26436, F511_26441, F511_26450, F511_26525, F511_26591, F511_26601, F511_26658, F511_26661, F511_26763, F511_26773, F511_26868,
F511_26930, F511_26987, F511_26990, F511_27026, F511_27180, F511_27225, F511_27257, F511_27356, F511_27357, F511_27364, F511_27386, F511_27389, F511_27391, F511_27434, F511_27564, F511_27589, F511_27630, F511_27646, F511_27675, F511_27717, F511_27760, F511_27779, F511_27875, F511_27947, F511_28041,
F511_28091, F511_28171, F511_28173, F511_28193, F511_28224, F511_28252, F511_28256, F511_28333, F511_28346, F511_28348, F511_28432, F511_28471, F511_28515, F511_28584, F511_28600, F511_28614, F511_28642, F511_28651, F511_28742, F511_28749, F511_28862, F511_28912, F511_28962, F511_28967, F511_29038,
F511_29068, F511_29071, F511_29164, F511_29190, F511_29237, F511_29238, F511_29275, F511_29287, F511_29365, F511_29385, F511_29423, F511_29472, F511_29481, F511_29494, F511_29530, F511_29606, F511_29607, F511_29611, F511_29613, F511_29687, F511_29716, F511_29728, F511_29751, F511_29796, F511_29856,
F511_29967, F511_29976, F511_30083, F511_30086, F511_30106, F511_30146, F511_30161, F511_30166, F511_30263, F511_30355, F511_30357, F511_30443, F511_30447, F511_30732, F511_30791, F511_30809, F511_30908, F511_30930, F511_30982, F511_31015, F511_31062, F511_31105, F511_31150, F511_31178, F511_31192,
F511_31268, F511_31351, F511_31392, F511_31478, F511_31492, F511_31495, F511_31508, F511_31509, F511_31544, F511_31564, F511_31626, F511_31632, F511_31711, F511_31721, F511_31723, F511_31739, F511_31747, F511_31754, F511_31814, F511_31846, F511_31870, F511_31906, F511_31945, F511_32025, F511_32056,
F511_32067, F511_32155, F511_32156, F511_32185, F511_32328, F511_32455, F511_32530, F511_32543, F511_32679, F511_32683, F511_32763, F511_32791, F511_32815, F511_32864, F511_32926, F511_32973, F511_32987, F511_33035, F511_33113, F511_33222, F511_33322, F511_33387, F511_33533, F511_33617, F511_33622,
F511_33640, F511_33650, F511_33660, F511_33767, F511_33907, F511_33920, F511_33992, F511_34078, F511_34096, F511_34179, F511_34323, F511_34324, F511_34327, F511_34340, F511_34344, F511_34384, F511_34444, F511_34498, F511_34563, F511_34578, F511_34583, F511_34601, F511_34644, F511_34699, F511_34706,
F511_34763, F511_34770, F511_34832, F511_34854, F511_35014, F511_35151, F511_35197, F511_35318, F511_35323, F511_35397, F511_35399, F511_35403, F511_35424, F511_35531, F511_35548, F511_35633, F511_35686, F511_35696, F511_35725, F511_35785, F511_35787, F511_35788, F511_35871, F511_35923, F511_36023,
F511_36036, F511_36049, F511_36104, F511_36246, F511_36336, F511_36342, F511_36365, F511_36492, F511_36495, F511_36507, F511_36582, F511_36741, F511_36778, F511_36805, F511_36838, F511_36845, F511_36896, F511_36980, F511_37112, F511_37158, F511_37167, F511_37305, F511_37349, F511_37351, F511_37355,
F511_37383, F511_37417, F511_37429, F511_37433, F511_37542, F511_37548, F511_37581, F511_37602, F511_37644, F511_37744, F511_37750, F511_37785, F511_37801, F511_37843, F511_37867, F511_37917, F511_37944, F511_37990, F511_38028, F511_38083, F511_38103, F511_38145, F511_38218, F511_38296, F511_38372,
F511_38425, F511_38492, F511_38680, F511_38698, F511_38699, F511_38726, F511_38730, F511_38790, F511_38844, F511_38992, F511_38993, F511_39056, F511_39081, F511_39119, F511_39196, F511_39210, F511_39351, F511_39405, F511_39569, F511_39641, F511_39652, F511_39678, F511_39737, F511_39759, F511_39809,
F511_39842, F511_39843, F511_39854, F511_39900, F511_39937, F511_39993, F511_40034, F511_40133, F511_40231, F511_40234, F511_40315, F511_40316, F511_40360, F511_40418, F511_40521, F511_40541, F511_40565, F511_40567, F511_40577, F511_40671, F511_40822, F511_40871, F511_40891, F511_40909, F511_40982,
F511_41091, F511_41240, F511_41360, F511_41361, F511_41370, F511_41499, F511_41528, F511_41588, F511_41592, F511_41626, F511_41774, F511_41818, F511_41823, F511_41838, F511_41859, F511_41862, F511_41874, F511_41982, F511_42050, F511_42159, F511_42167, F511_42185, F511_42314, F511_42424, F511_42560,
F511_42584, F511_42598, F511_42640, F511_42677, F511_42685, F511_42723, F511_42747
